Gut microbiome atlas model msp_1016, a genome-scale metabolic model of unclassified Oscillospiraceae (metagenomic species pangenome msp_1016): subsystems with one or two reactions
The model file names no subsystems; reactions are grouped by the subsystem or pathway that their identifiers have in BiGG, VMH, KEGG or MetaCyc, so a group may be only a fragment of its pathway.

(aminomethyl)phosphonate degradation
- H2O + PPi → 2 Phosphate + 2 H+ in the cytosol. Pyrophosphate phosphohydrolase (EC 3.6.1.1), no gene assigned.

pyruvate fermentation to acetate and lactate I
- NAD + CoA + Pyruvate → NADH + CO2 + Acetyl-CoA in the cytosol. pyruvate:NAD+ 2-oxidoreductase (CoA-acetylating) (EC 1.2.4.1, 1.8.1.4, 2.3.1.12, 1.2.1.51), no gene assigned.

Taurine and hypotaurine metabolism
- Phosphate + Acetyl-CoA + H+ ⇌ CoA + Acetylphosphate in the cytosol. Acetyl-CoA:orthophosphate acetyltransferase (EC 2.3.1.8), no gene assigned.
- H2O + NAD + 3-Sulfinoalanine → NADH + H+ + L-Cysteate in the cytosol. rxn01758, no gene assigned.

superoxide radicals degradation
- 2 O2- → O2 + H2O2 in the cytosol. Superoxide:superoxide oxidoreductase (EC 1.15.1.1), no gene assigned.

D-Alanine metabolism
- L-Alanine ⇌ D-Alanine in the cytosol. L-Alanine racemase (EC 5.1.1.1), no gene assigned.
- ATP + 2 D-Alanine → ADP + Phosphate + H+ + Ala-Ala in the cytosol. D-AlanineD-Alanine ligase (ADP-forming) (EC 6.3.2.4), no gene assigned.

Synthesis and degradation of ketone bodies
- HMG-CoA ⇌ Acetyl-CoA + Acetoacetate in the cytosol. (S)-3-Hydroxy-3-methylglutaryl-CoA acetoacetate-lyase (EC 4.1.3.4), no gene assigned.
- Succinyl-CoA + Acetoacetate ⇌ Succinate + Acetoacetyl-CoA in the cytosol. Succinyl-CoA:3-oxo-acid CoA-transferase (EC 2.8.3.5), no gene assigned.

superpathway of chorismate metabolism
- H2O + GTP → Formate + H+ + 7,8-Dihydroneopterin 3'-triphosphate in the cytosol. GTP 7,8-8,9-dihydrolase (EC 3.5.4.16), no gene assigned.

Fatty acid elongation
- CoA + 3-Oxohexanoyl-CoA → Acetyl-CoA + Butyryl-CoA in the cytosol. Acetyl-CoA:acetyl-CoA C-acetyltransferase (EC 2.3.1.9, 2.3.1.16), no gene assigned.
- NADPH + H+ + 3-Oxoacyl-CoA → NADP + (R)-3-Hydroxyacyl-CoA in the cytosol. (3R)-3-Hydroxyacyl-CoA:NADP+ oxidoreductase (EC 1.1.1.36), no gene assigned.

Inositol phosphate metabolism
- H2O + Inositol 1-phosphate → Phosphate + H+ + L-Inositol in the cytosol. myo-Inositol 1-phosphate phosphahydrolase (EC 3.1.3.25), no gene assigned.
- H2O + Inositol 4-phosphate → Phosphate + H+ + L-Inositol in the cytosol. myo-Inositol 4-phosphate phosphahydrolase (EC 3.1.3.25), no gene assigned.

succinoglycan biosynthesis
- UDP-galactose + Undecaprenylphosphate ⇌ UMP + alpha-D-Galactosyl-diphosphoundecaprenol in the cytosol. UDP galactose:undecaprenyl-phosphate galactose phosphotransferase (EC 2.7.8.6), no gene assigned.

L-idonate degradation
- NADH + H+ + 5-Dehydrogluconate → NAD + GLCN in the cytosol. D-Gluconate:NAD+ 5-oxidoreductase (EC 1.1.1.69), no gene assigned.
- NADPH + H+ + 5-Dehydrogluconate → NADP + GLCN in the cytosol. D-Gluconate:NADP+ 5-oxidoreductase (EC 1.1.1.69), no gene assigned.

sedoheptulose bisphosphate bypass
- ATP + Sedoheptulose7-phosphate → ADP + Sedoheptulose 1,7-bisphosphate in the cytosol. ATP:Sedoheptulose 7-phosphate 1-phosphotransferase (EC 2.7.1.11), no gene assigned.

Benzoate degradation
- NADPH + H+ + Acetoacetyl-CoA → NADP + (S)-3-Hydroxybutyryl-CoA in the cytosol. (S)-3-Hydroxybutanoyl-CoA:NADP+ oxidoreductase (EC 1.1.1.157), no gene assigned.
- H2O + 2-Hydroxymuconic semialdehyde → Formate + H+ + Oxopent-4-enoate in the cytosol. 2-hydroxymuconic semi-aldehyde (EC 3.7.1.9), no gene assigned.

L-lysine biosynthesis I
- Pyruvate + L-Aspartate4-semialdehyde → 2 H2O + H+ + Dihydrodipicolinate in the cytosol. L-Aspartate-4-semialdehyde hydro-lyase (adding pyruvate and (EC 4.2.1.52), no gene assigned.

C5-Branched dibasic acid metabolism
- Succinyl-CoA + Itaconate ⇌ Succinate + Itaconyl-CoA in the cytosol. Succinyl-CoA:citramalate CoA-transferase (EC 2.8.3.7), no gene assigned.

superpathway of seleno-compound metabolism
- O-Acetyl-L-serine + Selenide ⇌ Acetate + H+ + Selenocysteine in the cytosol. O3-Acetyl-L-serine acetate-lyase (adding hydrogen sulfide) (EC 2.5.1.47), no gene assigned.

Caprolactam degradation
- H2O + 2-Oxepanone → H+ + 6-Hydroxyhexanoate in the cytosol. epsilon-Caprolactone lactonohydrolase (EC 3.1.1.17), no gene assigned.

D-Arginine and D-ornithine metabolism
- H2O + NADP + 2,4-Diaminopentanoate ⇌ NADPH + NH3 + H+ + 2-Amino-4-oxopentanoate in the cytosol. D-threo-2,4-diaminopentanoate:NADP+ oxidoreductase(phosphorylating) (EC 1.2.1.12, 1.4.1.12), no gene assigned.

lactose degradation II
- H2O + 3-Ketolactose → beta-D-Glucose + 3-Keto-beta-D-galactose in the cytosol. 3-Ketolactose galactohydrolase (EC 3.2.1.23), no gene assigned.

Valine, leucine and isoleucine biosynthesis
- 2,3-Dihydroxy-3-methylvalerate → H2O + 3MOP in the cytosol. (R)-2,3-Dihydroxy-3-methylpentanoate hydro-lyase (EC 4.2.1.9), no gene assigned.

Aminobenzoate degradation
- NADPH + H+ + Chinone → NADP + Quinol in the cytosol. NADPH:p-benzoquinone oxidoreductase (EC 1.6.5.6, 1.6.5.2), no gene assigned.
- Acetyl-CoA + 3-Hydroxy-5-oxohexanoate ⇌ Acetate + 3-Hydroxy-5-oxohexanoyl-CoA in the cytosol. 3-hydroxy-5-oxohexanoyl-CoA:acetate CoA-transferase (EC 2.8.3.8), no gene assigned.

Styrene degradation
- H2O + 2-Hydroxy-6-oxoocta-2,4,7-trienoate → H+ + Acrylate + Oxopent-4-enoate in the cytosol. 2-Hydroxy-6-oxoocta-2,4,7-trienoate formylhydrolase (EC 3.7.1.9), no gene assigned.

Atrazine degradation
- Ethylamine + N-Isopropylammelide → H2O + H+ + Hydroxyatrazine in the cytosol. 4-(Ethylamino)-2-hydroxy-6-(isopropylamino)-1,3,5-triazine (EC 3.5.99.3), no gene assigned.
- H2O + 2-Chloro-4-hydroxy-6-amino-1,3,5-triazine ⇌ H+ + Cl- + Ammelide in the cytosol. 4-(ethylamino)-2-hydroxy-6-(isopropylamino)-1,3,5-triazine (EC 3.5.99.3), no gene assigned.

acetyl-CoA fermentation to butanoate II
- NADPH + H+ + Acetoacetyl-CoA → NADP + 3-Hydroxybutanoyl-CoA in the cytosol. (S)-3-Hydroxybutanoyl-CoA:NADP+ oxidoreductase (EC 1.1.1.157), no gene assigned.

Xylene degradation
- H2O + 2-Hydroxy-5-methyl-cis,cis-muconic semialdehyde → Formate + H+ + 2-Hydroxy-cis-hex-2,4-dienoate in the cytosol. 2-Hydroxy-5-methyl-cis,cis-muconic-semialdehyde formylhydrolase (EC 3.7.1.9), no gene assigned.

Biosynthesis of ansamycins
- ribose-5-phosphate + Aminofructose 6-phosphate → Sedoheptulose7-phosphate + Iminoerythrose 4-phosphate in the cytosol. sedoheptulose-7-phosphate:D-glyceraldehyde-3-phosphate (EC 2.2.1.1), no gene assigned.

Biosynthesis of vancomycin group antibiotics
- FMN + (S)-4-Hydroxymandelate → FMNH2 + 4-Hydroxybenzoylformate in the cytosol. rxn04482, no gene assigned.

colanic acid building blocks biosynthesis
- GDP-4-dehydro-D-rhamnose ⇌ GDP-4-keto-6-L-deoxygalactose in the cytosol. rxn04865 (EC 1.1.1.271), no gene assigned.

long-chain fatty acid activation
- ATP + CoA + H+ + Myristic acid → PPi + AMP + Myristoyl-CoA in the cytosol. fatty-acid--CoA ligase (tetradecanoate) (EC 6.2.1.3), no gene assigned.

Ether lipid metabolism
- NADPH + H+ + O-Alkylglycerone phosphate → NADP + 1-Alkyl-sn-glycero-3-phosphate in the cytosol. rxn06663 (EC 1.1.1.101), no gene assigned.
- Acyl-CoA + 1-Alkyl-sn-glycero-3-phosphate → CoA + 2-Acyl-1-alkyl-sn-glycero-3-phosphate in the cytosol. Acetyl-CoA:1-alkyl-sn-glycero-3-phosphate 2-O-acetyltransferase (EC 2.3.1.51), no gene assigned.

Penicillin and cephalosporin biosynthesis
- H2O + Penam → H+ + Penicilloic acid in the cytosol. Penicillin hydrolase (EC 3.5.2.6), no gene assigned.

UREA CYCLE
- 2 ATP + NH3 + H2CO3 → 2 ADP + Phosphate + H+ + Carbamoylphosphate in the cytosol. rxn07456 (EC 6.3.5.5), no gene assigned.

vancomycin resistance I
- H2O + Ala-Ala ⇌ 2 D-Alanine in the cytosol. D-Ala-D-Ala dipeptidase (EC 3.4.13.22, 3.4.17.14), no gene assigned.

Ascorbate and aldarate metabolism
- H2O + L-Galactose 1-phosphate → Phosphate + H+ + L-Galactose in the cytosol. rxn07489 (EC 3.1.3.-), no gene assigned.

Biosynthesis of unsaturated fatty acids
- NADPH + H+ + 3-Oxostearoyl-CoA → NADP + 3-Hydroxystearoyl-CoA in the cytosol. rxn07573 (EC 1.1.1.-), no gene assigned.

superpathway of cytosolic glycolysis (plants), pyruvate dehydrogenase and TCA cycle
- NAD + CoA + 2-Oxoglutarate → NADH + CO2 + Succinyl-CoA in the cytosol. 2-Oxogluterate dehydrogenase (EC 1.2.4.2, 1.8.1.4, 2.3.1.61), no gene assigned.

superpathway of phospholipid biosynthesis I (bacteria)
- Glycerol-3-phosphate + strcoa → CoA + 1-octadecanoyl-sn-glycerol 3-phosphate in the cytosol. stearoyl-glycerol-3-phosphate O-acyltransferase (EC 2.3.1.15), no gene assigned.

Retinol metabolism
- NADPH + H+ + Retinal → NADP + Retinol in the cytosol. retinol: NADP+ oxidoreductase (EC 1.1.1.-, 1.1.1.300), no gene assigned.

Phosphonate and phosphinate metabolism
- Acetyl-CoA + Demethylphosphinothricin ⇌ CoA + N-Adpt in the cytosol. acetyl-CoA:demethylphosphinothricin N-acetyltransferase (EC 2.3.1.-, 2.3.1.183), no gene assigned.

sulfide oxidation III (persulfide dioxygenase)
- H2O + O2 + S-Sulfanylglutathione → GSH + Sulfite in the cytosol. S-sulfanylglutathione:oxygen oxidoreductase (EC 1.13.11.18), no gene assigned.

Limonene and pinene degradation
- H2O + (4S,7R)-4-Isopropenyl-7-methyl-2-oxo-oxepanone → (3S)-6-Hydroxy-3-isopropenyl-heptanoate in the cytosol. 4-isopropenyl-7-methyloxepan-2-one lactonohydrolase (EC 3.1.1.83), no gene assigned.

ATP biosynthesis
- ADP [cytosol] + Phosphate [cytosol] + 4 H+ [extracellularC] → H2O [cytosol] + ATP [cytosol] + 3 H+ [cytosol]. ATP synthase (four protons for one ATP) (periplasm) (EC 3.6.3.14, 7.1.2.2), no gene assigned.

L-leucine degradation I
- ADP + Phosphate + Isovaleryl-CoA → ATP + CoA + Isovaleric acid in the cytosol. 4-Methyl-2-oxopentanoate:NAD+ oxidoreductase (EC 1.2.1.25), no gene assigned.